MapMan bin: RNA biosynthesis > transcriptional regulation > Homeobox  transcription factor superfamily > transcription factor (KNOX)
Species: Oryza brachyantha
Database: MapMan bin assignment (PLAZA 5.0)
Identifier: 15.5.3.4
Parent bin: RNA biosynthesis > transcriptional regulation > Homeobox  transcription factor superfamily

Genes assigned to this bin (11):
- OB05G12100
- LOC102714194 (homeobox protein knotted-1-like 11)
- LOC102714908 (putative homeobox protein knotted-1-like 5)
- OB03G42670
- OB03G11790
- OB07G11590
- LOC102714636 (homeobox protein knotted-1-like 4)
- OB03G39780
- LOC102714208 (homeobox protein knotted-1-like 13)
- LOC102716006 (homeobox protein knotted-1-like 2)
- LOC102701946 (homeobox protein knotted-1-like 1)
